Prephenate biosynthesis in Corticibacter populi

Class: Metabolic intermediate biosynthesis. Proteins placed by automatic annotation (unreviewed entries).

Sub-pathway: prephenate from chorismate
Step 1 of 1: chorismate mutase (EC 5.4.99.5); prephenate dehydratase (EC 4.2.1.51). Genes: pheA (D8I35_08625, A0A3M6QUD5)
  chorismate = prephenate [RHEA:13897]
  prephenate + H(+) = 3-phenylpyruvate + CO2 + H2O [RHEA:21648]
